Vesicle trafficking > endocytic trafficking > ESCRT-mediated sorting > ESCRT-regulatory factor (ISTL)
Sorghum bicolor, MapMan bin assignment (PLAZA 5.0)

Identifier: 22.4.1.5
Parent bin: Vesicle trafficking > endocytic trafficking > ESCRT-mediated sorting

Genes assigned to this bin (11):
LOC8086223 LOC110434093 LOC8078832 LOC110437053 LOC8064444 LOC8062916 LOC8059159 LOC8076192 LOC8054314 LOC8074661 LOC8063773
